EMBL GEMs Novosphingobium nitrogenifigens DSM 19370: 4 hydroxyphenylacetate catabolism
Organism: Novosphingobium nitrogenifigens DSM 19370
5 reactions and 3 genes.
The model file names no subsystems; reactions are grouped by the subsystem or pathway that their identifiers have in BiGG, VMH, KEGG or MetaCyc, so a group may be only a fragment of its pathway.

1. 4 hydroxyphenylacetate 3 monooxygenase nadh, EC 1.14.14.9
   H+ + Nicotinamide adenine dinucleotide - reduced + O2 + 4-Hydroxyphenylacetate -> H2O + Nicotinamide adenine dinucleotide + 3-4-Dihydroxyphenylacetate  (cytosol)
   Genes: WP_008065004.1

2. 3 4 dihydroxyphenylacetate 2 3 dioxygenase, EC 1.13.11.15
   O2 + 3-4-Dihydroxyphenylacetate -> H+ + 2-Hydroxy-5-carboxymethylmuconate-Semialdehyde  (cytosol)

3. 4 carboxy 2 hydroxymuconate 6 semialdehyde dehydrogenase, EC 1.2.1.60
   H2O + Nicotinamide adenine dinucleotide + 2-Hydroxy-5-carboxymethylmuconate-Semialdehyde -> 2 H+ + Nicotinamide adenine dinucleotide - reduced + 5-Carboxymethyl-2-hydroxymuconate  (cytosol)
   Genes: WP_008071905.1

4. 5 carboxymethyl 2 hydroxymuconate delta isomerase, EC 5.3.3.10
   5-Carboxymethyl-2-hydroxymuconate -> 5-Carboxy-2-oxohept-3-enedioate  (cytosol)

5. 5 carboxy 2 oxohept 3 enedioate decarboxylation
   H+ + 5-Carboxy-2-oxohept-3-enedioate -> CO2 + 2-Hydroxyhepta-2-4-dienedioate  (cytosol)
   Genes: WP_008069796.1

Genes: WP_008071905.1, WP_008065004.1, WP_008069796.1